Glycolysis in Sneathiella aquimaris 216LB-ZA1-12

Genome GCF_026409565.1 (Alphaproteobacteria); 10 of 18 orthologous groups present.

- Pgi, Glucose-6-phosphate isomerase (COG0166; EC 5.3.1.9): OIR97_RS05120 (WP_169544517.1, 427 aa)
  alpha-D-glucose 6-phosphate = beta-D-fructose 6-phosphate
- RbsK, 6-phosphofructokinase, ribokinase family (COG0524; EC 2.7.1.11): OIR97_RS01515 (WP_169543966.1, 299 aa), OIR97_RS12205 (WP_169545985.1, 300 aa), OIR97_RS17590 (WP_169543513.1, 330 aa)
  beta-D-fructose 6-phosphate + ATP = beta-D-fructose 1,6-bisphosphate + ADP + H(+)
- Fba, Fructose bisphosphate aldolase, class II (COG0191; EC 4.1.2.13): OIR97_RS16205 (WP_169543265.1, 358 aa)
  beta-D-fructose 1,6-bisphosphate = D-glyceraldehyde 3-phosphate + dihydroxyacetone phosphate
- Fba1, Fructose bisphosphate aldolase, class I (COG3588; EC 4.1.2.13): OIR97_RS14625 (WP_169542987.1, 336 aa)
  beta-D-fructose 1,6-bisphosphate = D-glyceraldehyde 3-phosphate + dihydroxyacetone phosphate
- TpiA, Triosephosphate isomerase (COG0149; EC 5.3.1.1): OIR97_RS10395 (WP_169545565.1, 252 aa)
  D-glyceraldehyde 3-phosphate = dihydroxyacetone phosphate
- GapA, Glyceraldehyde-3-phosphate dehydrogenase (COG0057; EC 1.2.1.12): OIR97_RS04310 (WP_169546386.1, 334 aa), OIR97_RS07180 (WP_169544894.1, 479 aa), OIR97_RS14615 (WP_169542985.1, 335 aa)
  D-glyceraldehyde 3-phosphate + phosphate + NAD(+) = (2R)-3-phospho-glyceroyl phosphate + NADH + H(+)
- Pgk, 3-phosphoglycerate kinase (COG0126; EC 2.7.2.3): OIR97_RS14620 (WP_169542986.1, 398 aa)
  (2R)-3-phosphoglycerate + ATP = (2R)-3-phospho-glyceroyl phosphate + ADP
- GpmI, Phosphoglycerate mutase, BPG-independent (COG0696; EC 5.4.2.12): OIR97_RS02780 (WP_181017852.1, 527 aa)
  (2R)-2-phosphoglycerate = (2R)-3-phosphoglycerate
- Eno, Enolase (COG0148; EC 4.2.1.11): OIR97_RS10375 (WP_169545561.1, 423 aa)
  (2R)-2-phosphoglycerate = phosphoenolpyruvate + H2O
- PykF, Pyruvate kinase (COG0469; EC 2.7.1.40): OIR97_RS06210 (WP_169544716.1, 477 aa)
  pyruvate + ATP = phosphoenolpyruvate + ADP + H(+)
Not found in this genome: Glk (COG0837), Hxk (COG5026), OxdD (COG2140), PfkA (COG0205), Pfk2 (COG4809), FbaB (COG1830), GpmA (COG0588), ApgM (COG3635)
